L-asparagine biosynthesis in Parabacteroides goldsteinii dnLKV18

Class: Amino-acid biosynthesis. Proteins placed by automatic annotation (unreviewed entries).

Sub-pathway: L-asparagine from L-aspartate (ammonia route)
Step 1 of 1: aspartate--ammonia ligase (EC 6.3.1.1). Genes: asnA (C803_02911, S0GHS7), asnA (C803_00113, S0GLB9)
  L-aspartate + NH4(+) + ATP = L-asparagine + AMP + diphosphate + H(+) [RHEA:11372]
